A KEGG organism pathway
Organism: Nocardiopsis sp. LDBS0036 (Prokaryotes > Bacteria > Actinomycetota > Nocardiopsis)
Projected from a reference pathway through KEGG orthologs, so not all of it need apply to this organism.
Only part of this genome's gene assignments is listed here.

## Reaction sequence 1
1) Pyruvate + Thiamin diphosphate => 2-(alpha-Hydroxyethyl)thiamine diphosphate. Pyruvate + Thiamin diphosphate <=> 2-(alpha-Hydroxyethyl)thiamine diphosphate + CO2 (R00014, EC 1.2.4.1). Catalysed by pyruvate dehydrogenase E1 component subunit alpha: pdhA (UIS43_17645); pyruvate dehydrogenase E1 component subunit beta: UIS43_17650.
2) 2-(alpha-Hydroxyethyl)thiamine diphosphate + Enzyme N6-(lipoyl)lysine <=> [Dihydrolipoyllysine-residue acetyltransferase] S-acetyldihydrolipoyllysine + Thiamin diphosphate (R03270, EC 1.2.4.1). Catalysed by pyruvate dehydrogenase E1 component subunit alpha: pdhA; pyruvate dehydrogenase E1 component subunit beta: UIS43_17650.
3) [Dihydrolipoyllysine-residue acetyltransferase] S-acetyldihydrolipoyllysine => Acetyl-CoA + Enzyme N6-(dihydrolipoyl)lysine. Acetyl-CoA + Enzyme N6-(dihydrolipoyl)lysine <=> CoA + [Dihydrolipoyllysine-residue acetyltransferase] S-acetyldihydrolipoyllysine (R02569, EC 2.3.1.12). Catalysed by pyruvate dehydrogenase E2 component (dihydrolipoyllysine-residue acetyltransferase): UIS43_17655, sucB (UIS43_26465).
* Alternative to steps 1-3: Pyruvate => Acetyl-CoA. Pyruvate + CoA + NAD+ <=> Acetyl-CoA + CO2 + NADH + H+ (R00209, EC 1.2.1.104). Catalysed by pyruvate dehydrogenase E1 component subunit alpha: pdhA; pyruvate dehydrogenase E1 component subunit beta: UIS43_17650; dihydrolipoyl dehydrogenase: lpdA (UIS43_18930), lpdA (UIS43_26470); pyruvate dehydrogenase E2 component (dihydrolipoyllysine-residue acetyltransferase): UIS43_17655, sucB.
4) Enzyme N6-(dihydrolipoyl)lysine <=> Enzyme N6-(lipoyl)lysine. Enzyme N6-(dihydrolipoyl)lysine + NAD+ <=> Enzyme N6-(lipoyl)lysine + NADH + H+ (R07618, EC 1.8.1.4). Catalysed by dihydrolipoyl dehydrogenase: lpdA.

## Reaction sequence 2
1) Octanoyl-[acp] => [Lipoyl-carrier protein E2]-N6-octanoyl-L-lysine. Octanoyl-[acp] + Lipoyl-carrier protein E2 <=> [Lipoyl-carrier protein E2]-N6-octanoyl-L-lysine + Acyl-carrier protein (R12427, EC 2.3.1.181). Catalysed by lipoyl(octanoyl) transferase: lipB (UIS43_26450).
2) [Lipoyl-carrier protein E2]-N6-octanoyl-L-lysine => Enzyme N6-(dihydrolipoyl)lysine. [Lipoyl-carrier protein E2]-N6-octanoyl-L-lysine + [Fe-S] cluster scaffold protein carrying a [4Fe-4S]2+ cluster + 2 S-Adenosyl-L-methionine + 2 Reduced [2Fe-2S] ferredoxin + 8 H+ <=> Enzyme N6-(dihydrolipoyl)lysine + [Fe-S] cluster scaffold protein + 2 Hydrogen sulfide + 4 Fe2+ + 2 L-Methionine + 2 5'-Deoxyadenosine + 2 Oxidized [2Fe-2S] ferredoxin (R12423, EC 2.8.1.8). Catalysed by lipoyl synthase: lipA (UIS43_26445).
3) From the substrate of step 1: Octanoyl-[acp] => [Glycine cleavage system H]-N6-octanoyl-L-lysine. Octanoyl-[acp] + Glycine cleavage system H <=> [Glycine cleavage system H]-N6-octanoyl-L-lysine + Acyl-carrier protein (R12428, EC 2.3.1.181). Catalysed by lipoyl(octanoyl) transferase: lipB.
4) [Glycine cleavage system H]-N6-octanoyl-L-lysine => Dihydrolipoylprotein. [Glycine cleavage system H]-N6-octanoyl-L-lysine + [Fe-S] cluster scaffold protein carrying a [4Fe-4S]2+ cluster + 2 S-Adenosyl-L-methionine + 2 Reduced [2Fe-2S] ferredoxin + 8 H+ <=> Dihydrolipoylprotein + [Fe-S] cluster scaffold protein + 2 Hydrogen sulfide + 4 Fe2+ + 2 L-Methionine + 2 5'-Deoxyadenosine + 2 Oxidized [2Fe-2S] ferredoxin (R12424, EC 2.8.1.8). Catalysed by lipoyl synthase: lipA.

## Reaction sequence 3
1) Glycine + Lipoylprotein <=> [Protein]-S8-aminomethyldihydrolipoyllysine + CO2 (R03425, EC 1.4.4.2). Catalysed by glycine cleavage system P protein (glycine dehydrogenase): gcvP (UIS43_01070).
2) [Protein]-S8-aminomethyldihydrolipoyllysine + Tetrahydrofolate <=> Dihydrolipoylprotein + 5,10-Methylenetetrahydrofolate + Ammonia (R04125, EC 2.1.2.10). Catalysed by glycine cleavage system T protein (aminomethyltransferase): gcvT (UIS43_23720).
3) Dihydrolipoylprotein <=> Lipoylprotein. Dihydrolipoylprotein + NAD+ <=> Lipoylprotein + NADH + H+ (R03815, EC 1.8.1.4). Catalysed by dihydrolipoyl dehydrogenase: lpdA.
4) From the substrate of step 2: Glycine + Tetrahydrofolate => Ammonia + 5,10-Methylenetetrahydrofolate. Glycine + Tetrahydrofolate + NAD+ <=> 5,10-Methylenetetrahydrofolate + Ammonia + CO2 + NADH + H+ (R01221, EC 1.4.1.27). Catalysed by glycine cleavage system P protein (glycine dehydrogenase): gcvP; dihydrolipoyl dehydrogenase: lpdA; glycine cleavage system T protein (aminomethyltransferase): gcvT; glycine cleavage system H protein: gcvH (UIS43_23715), gcvH (UIS43_27035).

## Further reactions
* Links Enzyme N6-(dihydrolipoyl)lysine + 2-Methylpropanoyl-CoA and [Dihydrolipoyllysine-residue (2-methylpropanoyl)transferase] S-(2-methylpropanoyl)dihydrolipoyllysine. 2-Methylpropanoyl-CoA + Enzyme N6-(dihydrolipoyl)lysine <=> CoA + [Dihydrolipoyllysine-residue (2-methylpropanoyl)transferase] S-(2-methylpropanoyl)dihydrolipoyllysine (R02662, EC 2.3.1.168). Catalysed by 2-oxoisovalerate dehydrogenase E2 component (dihydrolipoyl transacylase): UIS43_18100, UIS43_19200.
* Links Enzyme N6-(dihydrolipoyl)lysine + (S)-2-Methylbutanoyl-CoA and [Dihydrolipoyllysine-residue (2-methylpropanoyl)transferase] S-(2-methylbutanoyl)dihydrolipoyllysine. (S)-2-Methylbutanoyl-CoA + Enzyme N6-(dihydrolipoyl)lysine <=> CoA + [Dihydrolipoyllysine-residue (2-methylpropanoyl)transferase] S-(2-methylbutanoyl)dihydrolipoyllysine (R03174, EC 2.3.1.168). Catalysed by 2-oxoisovalerate dehydrogenase E2 component (dihydrolipoyl transacylase): UIS43_18100, UIS43_19200.
* Links Enzyme N6-(dihydrolipoyl)lysine + 3-Methylbutanoyl-CoA and [Dihydrolipoyllysine-residue (2-methylpropanoyl)transferase] S-(3-methylbutanoyl)dihydrolipoyllysine. 3-Methylbutanoyl-CoA + Enzyme N6-(dihydrolipoyl)lysine <=> CoA + [Dihydrolipoyllysine-residue (2-methylpropanoyl)transferase] S-(3-methylbutanoyl)dihydrolipoyllysine (R04097, EC 2.3.1.168). Catalysed by 2-oxoisovalerate dehydrogenase E2 component (dihydrolipoyl transacylase): UIS43_18100, UIS43_19200.
* 2-Oxoglutarate + Thiamin diphosphate => 3-Carboxy-1-hydroxypropyl-ThPP. 2-Oxoglutarate + Thiamin diphosphate <=> 3-Carboxy-1-hydroxypropyl-ThPP + CO2 (R00621, EC 1.2.4.2). Catalysed by multifunctional 2-oxoglutarate metabolism enzyme: UIS43_12070.
* 3-Carboxy-1-hydroxypropyl-ThPP + Enzyme N6-(lipoyl)lysine <=> [Dihydrolipoyllysine-residue succinyltransferase] S-succinyldihydrolipoyllysine + Thiamin diphosphate (R03316, EC 1.2.4.2). Catalysed by multifunctional 2-oxoglutarate metabolism enzyme: UIS43_12070.
* Links Thiamin diphosphate + 3-Methyl-2-oxobutanoic acid and 2-Methyl-1-hydroxypropyl-ThPP. 3-Methyl-2-oxobutanoic acid + Thiamin diphosphate <=> 2-Methyl-1-hydroxypropyl-ThPP + CO2 (R07599, EC 1.2.4.4). Catalysed by 2-oxoisovalerate dehydrogenase E1 component subunit alpha: UIS43_09830, pdhA (UIS43_18090), pdhA (UIS43_19190); 2-oxoisovalerate dehydrogenase E1 component subunit beta: UIS43_09825, UIS43_18095, UIS43_19195.
* Links 2-Methyl-1-hydroxypropyl-ThPP + Enzyme N6-(lipoyl)lysine and Thiamin diphosphate + [Dihydrolipoyllysine-residue (2-methylpropanoyl)transferase] S-(2-methylpropanoyl)dihydrolipoyllysine. 2-Methyl-1-hydroxypropyl-ThPP + Enzyme N6-(lipoyl)lysine <=> [Dihydrolipoyllysine-residue (2-methylpropanoyl)transferase] S-(2-methylpropanoyl)dihydrolipoyllysine + Thiamin diphosphate (R07600, EC 1.2.4.4). Catalysed by 2-oxoisovalerate dehydrogenase E1 component subunit alpha: UIS43_09830, pdhA; 2-oxoisovalerate dehydrogenase E1 component subunit beta: UIS43_09825, UIS43_18095, UIS43_19195.
* Links Thiamin diphosphate + 4-Methyl-2-oxopentanoate and 3-Methyl-1-hydroxybutyl-ThPP. 4-Methyl-2-oxopentanoate + Thiamin diphosphate <=> 3-Methyl-1-hydroxybutyl-ThPP + CO2 (R07601, EC 1.2.4.4). Catalysed by 2-oxoisovalerate dehydrogenase E1 component subunit alpha: UIS43_09830, pdhA; 2-oxoisovalerate dehydrogenase E1 component subunit beta: UIS43_09825, UIS43_18095, UIS43_19195.
* Links 3-Methyl-1-hydroxybutyl-ThPP + Enzyme N6-(lipoyl)lysine and Thiamin diphosphate + [Dihydrolipoyllysine-residue (2-methylpropanoyl)transferase] S-(3-methylbutanoyl)dihydrolipoyllysine. 3-Methyl-1-hydroxybutyl-ThPP + Enzyme N6-(lipoyl)lysine <=> [Dihydrolipoyllysine-residue (2-methylpropanoyl)transferase] S-(3-methylbutanoyl)dihydrolipoyllysine + Thiamin diphosphate (R07602, EC 1.2.4.4). Catalysed by 2-oxoisovalerate dehydrogenase E1 component subunit alpha: UIS43_09830, pdhA; 2-oxoisovalerate dehydrogenase E1 component subunit beta: UIS43_09825, UIS43_18095, UIS43_19195.
* Links Thiamin diphosphate + (S)-3-Methyl-2-oxopentanoic acid and 2-Methyl-1-hydroxybutyl-ThPP. (S)-3-Methyl-2-oxopentanoic acid + Thiamin diphosphate <=> 2-Methyl-1-hydroxybutyl-ThPP + CO2 (R07603, EC 1.2.4.4). Catalysed by 2-oxoisovalerate dehydrogenase E1 component subunit alpha: UIS43_09830, pdhA; 2-oxoisovalerate dehydrogenase E1 component subunit beta: UIS43_09825, UIS43_18095, UIS43_19195.
* Links 2-Methyl-1-hydroxybutyl-ThPP + Enzyme N6-(lipoyl)lysine and Thiamin diphosphate + [Dihydrolipoyllysine-residue (2-methylpropanoyl)transferase] S-(2-methylbutanoyl)dihydrolipoyllysine. 2-Methyl-1-hydroxybutyl-ThPP + Enzyme N6-(lipoyl)lysine <=> [Dihydrolipoyllysine-residue (2-methylpropanoyl)transferase] S-(2-methylbutanoyl)dihydrolipoyllysine + Thiamin diphosphate (R07604, EC 1.2.4.4). Catalysed by 2-oxoisovalerate dehydrogenase E1 component subunit alpha: UIS43_09830, pdhA; 2-oxoisovalerate dehydrogenase E1 component subunit beta: UIS43_09825, UIS43_18095, UIS43_19195.
* [Dihydrolipoyllysine-residue succinyltransferase] S-succinyldihydrolipoyllysine => Succinyl-CoA + Enzyme N6-(dihydrolipoyl)lysine. Succinyl-CoA + Enzyme N6-(dihydrolipoyl)lysine <=> CoA + [Dihydrolipoyllysine-residue succinyltransferase] S-succinyldihydrolipoyllysine (R02570, EC 2.3.1.61). Catalysed by multifunctional 2-oxoglutarate metabolism enzyme: UIS43_12070.

The pathway described above: Lipoic acid metabolism - Nocardiopsis sp. LDBS0036
KEGG pathway nocb00785
Class: Metabolism > Metabolism of cofactors and vitamins

## Modules complete in this genome
* Glycine cleavage system (M00621)
* Pyruvate oxidation, pyruvate => acetyl-CoA (M00307)
* Lipoic acid biosynthesis, plants and bacteria, octanoyl-ACP => dihydrolipoyl-E2/H (M00881)
